One subsystem of EMBL GEMs Pontibacter lucknowensis DM9, a genome-scale metabolic model of Pontibacter lucknowensis DM9: 88 reactions and 52 genes.
The model file names no subsystems; reactions are grouped by the subsystem or pathway that their identifiers have in BiGG, VMH, KEGG or MetaCyc, so a group may be only a fragment of its pathway.

- AMP + ATP <=> 2 ADP in the cytosol. Adenylate kinase (EC 2.7.4.3), encoded by WP_076422764.1.
- AMP + GTP <=> ADP + GDP in the cytosol. Adentylate kinase (GTP) (EC 2.7.4.4), encoded by WP_007653446.1 or WP_076422764.1.
- AMP + H2O => Adenine + Alpha-D-Ribose 5-phosphate in the cytosol. AMP nucleosidase (EC 3.2.2.4), encoded by WP_007655911.1.
- Adenine + H+ + H2O => Hypoxanthine + Ammonium in the cytosol. Adenine deaminase (EC 3.5.4.2), encoded by WP_076421647.1 or WP_076422809.1.
- H2O + Hypoxanthine + NAD+ => H+ + NADH + Xanthine in the cytosol. Hypoxanthine dehydrogenase (EC 1.17.1.4), encoded by WP_076421558.1 or WP_076421560.1 or WP_076421561.1 or WP_076422014.1.
- Phosphate + Xanthosine <=> Alpha-D-Ribose 1-phosphate + Xanthine in the cytosol. Purine-nucleoside phosphorylase (Xanthosine) (EC 2.4.2.1), encoded by WP_083674159.1.
- Adenosine + Phosphate <=> Adenine + Alpha-D-Ribose 1-phosphate in the cytosol. Purine-nucleoside phosphorylase (Adenosine) (EC 2.4.2.1), encoded by WP_083674159.1.
- Deoxyadenosine + Phosphate <=> 2-Deoxy-D-ribose 1-phosphate + Adenine in the cytosol. Purine-nucleoside phosphorylase (Deoxyadenosine) (EC 2.4.2.1), encoded by WP_083674159.1.
- Deoxyuridine + Phosphate <=> 2-Deoxy-D-ribose 1-phosphate + Uracil in the cytosol. Deoxyuridine phosphorylase (EC 2.4.2.4), encoded by WP_083674159.1.
- Deoxyguanosine + Phosphate <=> 2-Deoxy-D-ribose 1-phosphate + Guanine in the cytosol. Purine-nucleoside phosphorylase (Deoxyguanosine) (EC 2.4.2.4), encoded by WP_083674159.1.
- Deoxyinosine + Phosphate <=> 2-Deoxy-D-ribose 1-phosphate + Hypoxanthine in the cytosol. Purine-nucleoside phosphorylase (Deoxyinosine) (EC 2.4.2.4), encoded by WP_083674159.1.
- Phosphate + Thymidine <=> 2-Deoxy-D-ribose 1-phosphate + Thymine in the cytosol. Thymidine phosphorylase (EC 2.4.2.4), no gene assigned.
- Hypoxanthine + 5-Phospho-alpha-D-ribose 1-diphosphate => IMP + Diphosphate in the cytosol. Hypoxanthine phosphoribosyltransferase (Hypoxanthine) (EC 2.4.2.8), encoded by WP_040573523.1.
- H2O + IMP => Inosine + Phosphate in the cytosol. 5'-nucleotidase (IMP) (EC 3.1.3.5), encoded by WP_076422067.1.
- Inosine + Phosphate <=> Hypoxanthine + Alpha-D-Ribose 1-phosphate in the cytosol. Purine-nucleoside phosphorylase (Inosine) (EC 2.4.2.15), encoded by WP_083674159.1.
- Guanosine + Phosphate <=> Guanine + Alpha-D-Ribose 1-phosphate in the cytosol. Purine-nucleoside phosphorylase (Guanosine) (EC 2.4.2.15), encoded by WP_083674159.1.
- Guanine + H+ + H2O => Ammonium + Xanthine in the cytosol. Guanine deaminase (EC 3.5.4.3), encoded by WP_007654945.1.
- H2O + NAD+ + Xanthine => H+ + NADH + Urate in the cytosol. Xanthine dehydrogenase (EC 1.17.1.4), encoded by WP_076421558.1 or WP_076421560.1 or WP_076421561.1 or WP_076422014.1.
- 5-Phospho-alpha-D-ribose 1-diphosphate + Xanthine => Diphosphate + Xanthosine 5'-phosphate in the cytosol. Xanthine phosphoribosyltransferase (EC 2.4.2.8), no gene assigned.
- H2O + Xanthosine 5'-phosphate => Phosphate + Xanthosine in the cytosol. 5'-nucleotidase (XMP) (EC 3.1.3.5), encoded by WP_007654477.1 or WP_076422067.1.
- Guanine + 5-Phospho-alpha-D-ribose 1-diphosphate => GMP + Diphosphate in the cytosol. Guanine phosphoribosyltransferase (EC 2.4.2.8), encoded by WP_040573523.1.
- ATP + GMP <=> ADP + GDP in the cytosol. Guanylate kinase (GMP:ATP) (EC 2.7.4.8), encoded by WP_007653446.1.
- GMP + H2O => Guanosine + Phosphate in the cytosol. 5'-nucleotidase (GMP) (EC 3.1.3.5), encoded by WP_007654477.1 or WP_076422067.1.
- 5-Phospho-alpha-D-ribose 1-diphosphate + Uracil => Diphosphate + UMP in the cytosol. Uracil phosphoribosyltransferase (EC 2.4.2.9), encoded by WP_007652117.1 or WP_007655643.1 or WP_007656227.1.
- H2O + UMP => Phosphate + Uridine in the cytosol. 5'-nucleotidase (UMP) (EC 3.1.3.5), encoded by WP_007654477.1 or WP_007655217.1 or WP_076422067.1.
- ATP + Uridine => ADP + H+ + UMP in the cytosol. Uridine kinase  ATPUridine (EC 2.7.1.48), encoded by WP_076420763.1.
- ATP + UMP <=> ADP + UDP in the cytosol. UMP kinase (EC 2.7.4.4), encoded by WP_007653646.1 or WP_007656273.1.
- GTP + Uridine => GDP + H+ + UMP in the cytosol. Uridine kinase (GTP:Uridine) (EC 2.7.1.48), encoded by WP_076420763.1.
- 2 ATP + H+ => P1,P4-Bis(5'-adenosyl) tetraphosphate + Diphosphate in the cytosol. Ap4A synthetase (EC 2.7.7), encoded by WP_007653245.1.
- P1,P4-Bis(5'-adenosyl) tetraphosphate + H2O => 2 ADP + 2 H+ in the cytosol. Ap4A hydrolase (EC 3.6.1.41), encoded by WP_076421340.1 or WP_076421761.1.
- ATP + H+ + H2O => ITP + Ammonium in the cytosol. ATP amine hydrolysis (spontaneous) (EC 3.5.4.18), spontaneous (no gene).
- AMP + ITP <=> ADP + IDP in the cytosol. Adentylate kinase (ITP), encoded by WP_076422764.1.
- H2O + ITP => H+ + IDP + Phosphate in the cytosol. Nucleoside-triphosphatase (ITP) (EC 3.6.1.5), encoded by WP_076420460.1 or WP_076421520.1.
- H2O + ITP => H+ + IMP + Diphosphate in the cytosol. Nucleoside triphosphate pyrophosphorylase (itp) (EC 3.6.1.8), encoded by WP_007652121.1 or WP_076423276.1.
- Cytosine + H+ + H2O => Ammonium + Uracil in the cytosol. Cytosine deaminase (EC 3.5.4.1), encoded by WP_076422887.1 or WP_076422906.1.
- ATP + CMP <=> ADP + CDP in the cytosol. Cytidylate kinase (CMP) (EC 2.7.4.25), encoded by WP_007656273.1.
- ATP + CDP <=> ADP + CTP in the cytosol. Nucleoside-diphosphate kinase (ATP:CDP) (EC 2.7.4.6), encoded by WP_076420971.1.
- CTP + H2O => CDP + H+ + Phosphate in the cytosol. Nucleoside-triphosphatase (CTP) (EC 3.6.1.5), encoded by WP_076420460.1.
- CDP + Reduced thioredoxin => DCDP + H2O + Oxidized thioredoxin in the cytosol. Ribonucleoside-diphosphate reductase (CDP) (EC 1.17.4.1), encoded by WP_007656205.1 or WP_076423184.1.
- ATP + DCMP <=> ADP + DCDP in the cytosol. Cytidylate kinase (dCMP) (EC 2.7.4.25), encoded by WP_007656273.1.
- ATP + DCDP <=> ADP + DCTP in the cytosol. Nucleoside-diphosphate kinase (ATP:dCDP) (EC 2.7.4.6), encoded by WP_076420971.1.
- DCTP + H+ + H2O => DUTP + Ammonium in the cytosol. DCTP deaminase (EC 3.5.4.13), encoded by WP_007654526.1.
- DUTP + H2O => DUMP + H+ + Diphosphate in the cytosol. DUTP diphosphatase (EC 3.6.1.23), encoded by WP_076422930.1 or WP_076423276.1.
- DUMP + H2O => Deoxyuridine + Phosphate in the cytosol. 5'-nucleotidase (dUMP) (EC 3.1.3.89), encoded by WP_007654477.1 or WP_007655217.1.
- ATP + Deoxyuridine => ADP + DUMP + H+ in the cytosol. Deoxyuridine kinase (ATP:Deoxyuridine) (EC 2.7.1.21), encoded by WP_007660956.1.
- DUMP + 5,10-Methylenetetrahydrofolate => 7,8-Dihydrofolate + DTMP in the cytosol. Thymidylate synthase (EC 2.1.1.45), encoded by WP_007652536.1.
- ATP + DTMP <=> ADP + DTDP in the cytosol. DTMP kinase (EC 2.7.4.9), no gene assigned.
- ATP + DTDP <=> ADP + DTTP in the cytosol. Nucleoside-diphosphate kinase (ATP:dTDP) (EC 2.7.4.6), encoded by WP_076420971.1.
- DTTP + H2O => DTMP + H+ + Diphosphate in the cytosol. Nucleoside triphosphate pyrophosphorylase (dttp) (EC 3.6.1.19), encoded by WP_076423276.1.
- DTMP + H2O => Phosphate + Thymidine in the cytosol. 5'-nucleotidase (dTMP) (EC 3.1.3.89), encoded by WP_007654477.1 or WP_007655217.1.
- ATP + Thymidine => ADP + DTMP + H+ in the cytosol. Thymidine kinase (ATP:thymidine) (EC 2.7.1.21), encoded by WP_007660956.1.
- ATP + DUMP <=> ADP + DUDP in the cytosol. Uridylate kinase (dUMP) (EC 2.7.4.9), encoded by WP_007656273.1.
- ATP + DUDP <=> ADP + DUTP in the cytosol. Nucleoside-diphosphate kinase (ATP:dUDP) (EC 2.7.4.6), encoded by WP_076420971.1.
- DCTP + H2O => DCMP + H+ + Diphosphate in the cytosol. Nucleoside triphosphate pyrophosphorylase (dctp) (EC 3.6.1.65), encoded by WP_007657550.1 or WP_007657554.1 or WP_076423276.1.
- DCMP + H2O => Deoxycytidine + Phosphate in the cytosol. 5'-nucleotidase (dCMP) (EC 3.1.3.89), encoded by WP_007654477.1.
- Deoxycytidine + H+ + H2O => Deoxyuridine + Ammonium in the cytosol. Deoxycytidine deaminase (EC 3.5.4.5), encoded by WP_007658084.1.
- CTP + H2O => CMP + H+ + Diphosphate in the cytosol. Nucleoside triphosphate pyrophosphorylase (ctp) (EC 3.6.1.8), encoded by WP_007657550.1 or WP_007657554.1 or WP_076423276.1.
- 2 GTP => 2 Diphosphate + Cyclic diguanosine monophosphate in the cytosol. Diguanylate cyclase, encoded by WP_007658680.1 or WP_076420828.1 or WP_076421651.1 or WP_076422308.1 or WP_083674134.1.
- GTP + H+ + H2O => Ammonium + XTP in the cytosol. GTP amine hydrolysis (spontaneous), spontaneous (no gene).
- H2O + XTP => H+ + Diphosphate + Xanthosine 5'-phosphate in the cytosol. Nucleoside triphosphate pyrophosphorylase (xtp) (EC 3.6.1.66), encoded by WP_007652121.1.
- H2O + 5-Phosphoguanylyl(3->5)guanosine => 2 GMP + H+ in the cytosol. Linear diguanylate phosphodiesterase, no gene assigned.
- ATP + GDP <=> ADP + GTP in the cytosol. Nucleoside-diphosphate kinase (ATP:GDP) (EC 2.7.4.6), encoded by WP_076420971.1.
- ATP + UDP <=> ADP + UTP in the cytosol. Nucleoside-diphosphate kinase (ATP:UDP) (EC 2.7.4.6), encoded by WP_076420971.1.
- H2O + UTP => H+ + Diphosphate + UMP in the cytosol. Nucleoside triphosphate pyrophosphorylase (utp) (EC 3.6.1.8), encoded by WP_076423276.1.
- ATP + H+ + Nicotinate D-ribonucleotide <=> Deamino-NAD+ + Diphosphate in the cytosol. Nicotinate-nucleotide adenylyltransferase (EC 2.7.7.18), encoded by WP_007653445.1.
- H2O + UMP => Phosphate + Uridine in the periplasm. 5'-nucleotidase (UMP) (EC 3.1.3.5), encoded by WP_076420557.1.
- CMP + H2O => Cytidine + Phosphate in the cytosol. 5'-nucleotidase (CMP) (EC 3.1.3.91), encoded by WP_007654477.1 or WP_007656749.1 or WP_076422067.1.
- Cytidine + H+ + H2O => Ammonium + Uridine in the cytosol. Cytidine deaminase (EC 3.5.4.5), encoded by WP_007658084.1.
- Cytidine + GTP => CMP + GDP + H+ in the cytosol. Cytidine kinase (GTP) (EC 2.7.1.48), encoded by WP_076420763.1.
- AMP + H2O => Adenosine + Phosphate in the cytosol. 5'-nucleotidase (AMP) (EC 3.1.3.5), encoded by WP_007654477.1 or WP_007656749.1 or WP_076422067.1.
- Adenosine + ATP => ADP + AMP + H+ in the cytosol. Adenosine kinase (EC 2.7.1.74), encoded by WP_007658965.1 or WP_076422764.1 or WP_076423312.1.
- GTP + H2O => GDP + H+ + Phosphate in the cytosol. Nucleoside-triphosphatase (GTP) (EC 3.6.5.6), encoded by WP_076420460.1.
- GTP + H2O => GMP + H+ + Diphosphate in the cytosol. Nucleoside triphosphate pyrophosphorylase (gtp) (EC 3.6.1.8), encoded by WP_076423276.1.
- ATP + H2O => AMP + H+ + Diphosphate in the cytosol. Nucleoside triphosphate pyrophosphorylase (atp) (EC 3.6.1.8), encoded by WP_076423276.1.
- ADP + Reduced thioredoxin => DADP + H2O + Oxidized thioredoxin in the cytosol. Ribonucleoside-diphosphate reductase (ADP) (EC 1.17.4.1), encoded by WP_007656205.1 or WP_076423184.1.
- ATP + DAMP <=> ADP + DADP in the cytosol. Deoxyadenylate kinase (EC 2.7.4.3), encoded by WP_076422510.1 or WP_076422764.1.
- ATP + DADP <=> ADP + DATP in the cytosol. Nucleoside-diphosphate kinase (ATP:dADP) (EC 2.7.4.6), encoded by WP_076420971.1.
- DATP + H+ + H2O => DITP + Ammonium in the cytosol. DATP amine hydrolysis (spontaneous), spontaneous (no gene).
- DITP + H2O => DIMP + H+ + Diphosphate in the cytosol. Nucleoside triphosphate pyrophosphorylase (ditp) (EC 3.6.1.66), encoded by WP_007652121.1 or WP_076423276.1.
- DIMP + H2O => Deoxyinosine + Phosphate in the cytosol. 5'-nucleotidase (dIMP), no gene assigned.
- DATP + H2O => DAMP + H+ + Diphosphate in the cytosol. Nucleoside triphosphate pyrophosphorylase (datp) (EC 3.6.1.19), encoded by WP_076423276.1.
- DAMP + H2O => Deoxyadenosine + Phosphate in the cytosol. 5'-nucleotidase (dAMP) (EC 3.1.3.89), encoded by WP_007654477.1.
- GDP + Reduced thioredoxin => DGDP + H2O + Oxidized thioredoxin in the cytosol. Ribonucleoside-diphosphate reductase (GDP) (EC 1.17.4.1), encoded by WP_007656205.1 or WP_076423184.1.
- ATP + DGDP <=> ADP + DGTP in the cytosol. Nucleoside-diphosphate kinase (ATP:dGDP) (EC 2.7.4.6), encoded by WP_076420971.1.
- DGTP + H2O => DGMP + H+ + Diphosphate in the cytosol. Nucleoside triphosphate pyrophosphorylase (dgtp) (EC 3.6.1.19), encoded by WP_076423276.1.
- DGMP + H2O => Deoxyguanosine + Phosphate in the cytosol. 5'-nucleotidase (dGMP) (EC 3.1.3.89), encoded by WP_007654477.1.
- DGTP + H2O => Deoxyguanosine + Inorganic triphosphate in the cytosol. Nucleoside triphosphate tripolyhydrolase (EC 3.1.5.1), encoded by WP_083674096.1.
- Reduced thioredoxin + UDP => DUDP + H2O + Oxidized thioredoxin in the cytosol. Ribonucleoside-diphosphate reductase (UDP) (EC 1.17.4.1), encoded by WP_007656205.1 or WP_076423184.1.

Genes: WP_076421647.1, WP_076422809.1, WP_076422764.1, WP_007653446.1, WP_007658965.1, WP_076423312.1, WP_007655911.1, WP_076421340.1, WP_076421761.1, WP_007653245.1, WP_076422887.1, WP_076422906.1, WP_007658084.1, WP_076420763.1, WP_007656273.1, WP_076422510.1, WP_007654526.1, WP_007658680.1, WP_076420828.1, WP_076421651.1, WP_076422308.1, WP_083674134.1, WP_007660956.1, WP_083674159.1, WP_076422930.1, WP_076423276.1, WP_007654945.1, WP_040573523.1, WP_076421558.1, WP_076421560.1, WP_076421561.1, WP_076422014.1, WP_076420971.1, WP_007653445.1, WP_007654477.1, WP_007655217.1, WP_076422067.1, WP_076420557.1, WP_007656749.1, WP_076420460.1, WP_076421520.1, WP_007652121.1, WP_007657550.1, WP_007657554.1, WP_083674096.1, WP_007656205.1, WP_076423184.1, WP_007652536.1, WP_007653646.1, WP_007652117.1, WP_007655643.1, WP_007656227.1

Subsystem: Nucleotide Salvage Pathway